Organism: Physcomitrium patens
Source: MapMan bin assignment (PLAZA 5.0)

Methionyl-tRNA formyltransferase (2):
LOC112293642, Pp3s46_10

Factor (2):
LOC112283874, LOC112289389

Factor (4):
- LOC112278277 (uncharacterized LOC112278277)
- LOC112291549 (uncharacterized LOC112291549)
- LOC112293070 (uncharacterized LOC112293070)
- LOC112293836 (uncharacterized LOC112293836)

MapMan bin: Protein biosynthesis > organelle machinery > translation initiation
Identifier: 17.7.3
Parent bin: Protein biosynthesis > organelle machinery
Child terms with annotated genes: Protein biosynthesis > organelle machinery > translation initiation > methionyl-tRNA formyltransferase (2); Protein biosynthesis > organelle machinery > translation initiation > initiation factor (IF-2) (2); Protein biosynthesis > organelle machinery > translation initiation > initiation factor (IF-3) (4)
